Ether lipid biosynthesis in Crocodylus porosus

Class: Glycerolipid metabolism. Proteins placed by automatic annotation (unreviewed entries).

Member: alkylglycerone-phosphate synthase (EC 2.5.1.26). Genes: AGPS (A0A7M4F7J6)
  a long chain fatty alcohol + a 1-acylglycerone 3-phosphate = a 1-O-alkylglycerone 3-phosphate + a long-chain fatty acid + H(+) [RHEA:36171]
  1-hexadecanoylglycerone 3-phosphate + hexadecan-1-ol = 1-O-hexadecylglycerone 3-phosphate + hexadecanoate + H(+) [RHEA:40659]
  1-hexadecanoylglycerone 3-phosphate + a long-chain fatty acid = a 1-acylglycerone 3-phosphate + hexadecanoate [RHEA:40727]
